A KEGG organism pathway
Organism: Panthera tigris altaica (Amur tiger) (Eukaryotes > Animals > Mammals > Carnivora)
Genes are placed on KEGG's reference pathway by orthology. The organism may not use every step.

Interactions and regulation (reference wiring, genes placed by orthology)
  The complex of WASF1 + BRK1 + NCKAP1/NCKAP1L + CYFIP1/CYFIP2 activates ARPC5L group (ARPC5L, ARPC5, ARPC4, ARPC3, ARPC1B, ARPC1A, ACTR3B, ACTR3, ACTR2, ARPC2).
  ARPC5L group activates ACTB/ACTG1.
  WNT16 group (WNT16, WNT1, WNT2, WNT2B, WNT3A, WNT3, WNT5B, WNT5A, WNT7A, WNT8B, WNT8A, WNT10A, WNT10B, WNT11, WNT9A, WNT9B) activates the complex of LRP6/LRP5 + FZD10 group (FZD10, FZD9, FZD2, FZD3, FZD7, FZD1, FZD4, FZD6).
  The complex of LRP6/LRP5 + FZD10 group activates DVL3/DVL1/DVL2.
  DVL3/DVL1/DVL2 inhibits the complex of GSK3B + AXIN1/AXIN2 + APC.
  CDH2 group (CDH2, CDH3, CDH4, CDH5, CDH7, CDH8, CDH10, CDH11, CDH12, CDH13, CDH15, CDH16, CDH17, CDH20, CDH19, CDH26, CDH23, CDH22, CDH1, 102971532 [CDH1]) dissociates from CTNND1/CTNND2 and CTNNB1.
  CTNND1/CTNND2 activates VAV3/VAV2/VAV1.
  CTNND1/CTNND2 inhibits RHOA.
  VAV3/VAV2/VAV1 activates CDC42 and RAC1/RAC2/RAC3.
  RHOA activates ROCK1/ROCK2.
  ROCK1/ROCK2 indirectly activates CHUK/IKBKB/IKBKG.
  CHUK/IKBKB/IKBKG phosphorylates NFKBIA.
  NFKBIA dissociates from the complex of NFKB1 + RELA.
  CTNNB1 indirectly activates CTNNB1.
  CTNNB1 dissociates from CTNNA2/CTNNA1/107179737 [CTNNA].
  CTNNB1 activates the complex of LEF1 group (LEF1, TCF7, TCF7L2, TCF7L1) + EP300/CREBBP.
  CTNNA2/CTNNA1/107179737 [CTNNA] inhibits CHUK/IKBKB/IKBKG.
  GSK3B inhibits CTNNB1 by phosphorylation.
  The complex of PCDHA4 group (PCDHA4, PCDHA6, PCDHA7, PCDHA11, PCDHA12, PCDHAC2, PCDHAC1, 102952612 [PCDHA]) + PCDHB5/102956921 [PCDHB] inhibits PTK2B and PTK2.
  PTK2B inhibits RAC1/RAC2/RAC3.
  PTK2B inhibits GSK3B by phosphorylation.
  RAC1/RAC2/RAC3 activates WASF1.
  AXIN1/AXIN2 activates the complex of GSK3B + APC + CSNK1A1.
  PPP1R1B inhibits PPP1CC/PPP1CB/PPP1CA.
  CDH2 group binds CTNNB1, JUP and CTNND1/CTNND2.
  CDH2 group activates EGFR/ERBB2, FGFR1, MET, FLT4/KDR, IGF1R and PDGFRA/PDGFRB.
  CTNND1/CTNND2 activates ARHGAP35.
  ARHGAP35 inhibits RHOA.
  JUP binds CTNNA2/CTNNA1/107179737 [CTNNA].
  CTNNA2/CTNNA1/107179737 [CTNNA] binds WTIP/AJUBA/LIMD1, ACTB/ACTG1 and FMN1 group (FMN1, AFDN, LIMA1, TJP1, VCL, ACTN4, ACTN1).
  CTNNA2/CTNNA1/107179737 [CTNNA] activates the complex of WWC1 + NF2.
  WTIP/AJUBA/LIMD1 indirectly activates the complex of TEAD4 group (TEAD4, TEAD1, TEAD2, TEAD3) + YAP1/WWTR1.
  WTIP/AJUBA/LIMD1 inhibits the complex of LATS1/LATS2 + MOB1A/MOB1B.
  The complex of LATS1/LATS2 + MOB1A/MOB1B inhibits the complex of TEAD4 group + YAP1/WWTR1 by phosphorylation.
  FMN1 group binds ACTB/ACTG1.
  CTNNB1 binds CTNNA2/CTNNA1/107179737 [CTNNA].
  WWC1 activates the complex of LATS1/LATS2 + MOB1A/MOB1B.
  NF2 activates the complex of SAV1 + STK3.
  The complex of SAV1 + STK3 activates LATS1/LATS2 by phosphorylation.
  PCDH7 group (PCDH7, PCDH20, PCDH9, PCDH1, 102950184 [PCDHD1]) inhibits PPP1CC/PPP1CB/PPP1CA and CTNNB1.
  PCDH10 group (PCDH10, PCDH19, PCDH12, PCDH18, PCDH17, PCDH8) indirectly activates the complex of GSK3B + APC + CSNK1A1.
  PCDH10 group activates TAOK2/TAOK1/TAOK3.
  PCDH10 group binds CDH2/CDH11.
  TAOK2/TAOK1/TAOK3 activates MAP2K3 by phosphorylation.
  MAP2K3 activates MAPK12 group (MAPK12, MAPK11, MAPK13, MAPK14) by phosphorylation.
  MAPK12 group activates the complex of CDH2 + PCDH10 group + TAOK2/TAOK1/TAOK3.
  EGFR/ERBB2 indirectly activates RRAS2 group (RRAS2, MRAS, HRAS, KRAS, NRAS, RRAS).
  RRAS2 group activates RAF1.
  RAF1 activates MAP2K1/MAP2K2 by phosphorylation.
  MAP2K1/MAP2K2 activates MAPK3/MAPK1 by phosphorylation.
  PCDH10 group binds CDH2 and the complex of WASF1 + BRK1 + NCKAP1/NCKAP1L + CYFIP1/CYFIP2.
  The complex of WASF1 + BRK1 + NCKAP1/NCKAP1L + CYFIP1/CYFIP2 activates ARPC5L group.
  ACTB/ACTG1 indirectly activates CDH2 and GABRR3 group (GABRR3, GABRR1, GABRR2, GABRA5, GABRA3, GABRA6, GABRA1, GABRA4, GABRA2, GABRB3, GABRB2, GABRB1, GABRD, GABRE, GABRG2, GABRG1, GABRP, GABRQ).
  PCDH10 group binds GABRR3 group.
  DSG1 binds ERBIN.
  ERBIN inhibits SHOC2.
  SHOC2 activates RRAS2 group.
  DSG3 binds PKP1.
  PKP1 inhibits the complex of YWHAQ group (YWHAQ, YWHAB, YWHAZ, YWHAE, YWHAH, YWHAG, 102960626 [YWHAB_Q_Z], 102960323 [YWHAE]) + YAP1/WWTR1.
  PKP2 indirectly activates YAP1/WWTR1.
  PCDH15 binds CDH23.
  CDH23 binds USH1C/USH1G.
  USH1C/USH1G binds MYO1A group (MYO1A, MYO1B, MYO1E, MYO1H, MYO1G, MYO1D, MYO1C, MYO1F, MYO7A).
  CDH23 binds PCDH15.
  PCDH15 binds the complex of LHFPL4 group (LHFPL4, LHFP, LHFPL2, LHFPL1, LHFPL5) + TMIE + TMC2 group (TMC2, TMC1, TMC8, TMC3, TMC4, TMC5, TMC7) + CIB2.
  WNT16 group activates the complex of LRP6/LRP5 + FZD10 group.
  The complex of LRP6/LRP5 + FZD10 group indirectly activates CTNNB1.
  CTNNB1 activates the complex of LEF1 group + EP300/CREBBP.
  The complex of DSG4 group (DSG4, DSG1, DSG2, DSG3) + DSC1/DSC2/DSC3 binds the complex of PKP3/PKP1/PKP2 + DSP + JUP.
  The complex of DSG4 group + DSC1/DSC2/DSC3 indirectly activates GJA1/102959707 [GJA1] and SCN3B group (SCN3B, SCN1B, SCN2B, SCN4B, SCN5A).
  The complex of PKP3/PKP1/PKP2 + DSP + JUP binds KRT20 group (KRT20, KRT12, KRT33A, KRT31, KRT38, KRT32, KRT15, KRT14, KRT9, KRT18, KRT25, KRT28, KRT10, KRT39, KRT35, KRT36, KRT13, KRT16, KRT24, KRT27, KRT26, KRT40, KRT23, KRT2, KRT1, KRT77, KRT76, KRT80, KRT79, KRT85, KRT78, KRT82, KRT5, KRT3, KRT4, KRT8, KRT7, KRT81, KRT86, KRT84, KRT75, KRT6A, KRT71, KRT73, KRT72, KRT74, DES, VIM, 102950297 [KRT1], 102950908 [KRT1], 102951210 [KRT1], 102969282 [KRT1], 102970723 [KRT1], 102950214 [KRT2], 102950814 [KRT2], 102953979 [KRT2], 102967441 [KRT2], 102968303 [KRT2]).
  JUP inhibits CTNNB1.
  DCHS1/DCHS2 binds FAT4.
  FAT4 binds AMOTL1/AMOTL2, the complex of MPDZ + MPP5 and ATN1/RERE.
  CELSR3/CELSR2 binds the complex of CELSR3/CELSR2 + VANGL2/VANGL1.
  FAT2/FAT1 binds ATN1/RERE, NCKAP1 group (NCKAP1, NCKAP1L, CYFIP1, CYFIP2, BRK1, WASF1) and EVL/ENAH/VASP.
  VANGL2/VANGL1 activates PRICKLE3 group (PRICKLE3, PRICKLE1, PRICKLE4, PRICKLE2).
  WNT5B/WNT5A/WNT11 activates the complex of CELSR3/CELSR2 + FZD10 group.
  The complex of CELSR3/CELSR2 + FZD10 group activates the complex of DVL3/DVL1/DVL2 + ANKRD6.
  The complex of DVL3/DVL1/DVL2 + ANKRD6 activates DAAM2/DAAM1.
  The complex of DVL3/DVL1/DVL2 + ANKRD6 indirectly activates RAC1/RAC2/RAC3.
  DAAM2/DAAM1 dissociates from RHOA.
  RHOA indirectly activates MAPK8/MAPK10/MAPK9.
  RAC1/RAC2/RAC3 indirectly activates MAPK8/MAPK10/MAPK9.

Genes
  WNT2 (102954954): Wnt family member 2 [K00182]
  WNT2B (102963336): Wnt family member 2B [K00182]
  WNT3A (102950040): Wnt family member 3A [K00312]
  WNT3 (102962551): Wnt family member 3 [K00312]
  WNT5B (102958778): Wnt family member 5B [K00444]
  WNT5A (102965201): Wnt family member 5A [K00444]
  WNT7A (102972888): Wnt family member 7A [K00572]
  WNT8B (102956179): Wnt family member 8B [K00714]
  WNT8A (102966525): Wnt family member 8A [K00714]
  WNT9A (102950323): Wnt family member 9A [K01064]
  WNT9B (102962257): Wnt family member 9B [K01064]
  WNT10A (102956294): Wnt family member 10A [K01357]
  WNT10B (102961987): Wnt family member 10B [K01357]
  WNT11 (102971675): Wnt family member 11 [K01384]
  WNT16 (102959880): Wnt family member 16 [K01558]
  APC (102948725): APC, WNT signaling pathway regulator [K02085]
  CTNNB1 (102959570): catenin beta 1 [K02105]
  AXIN1 (102951323): axin 1 [K02157]
  FZD2 (102962395): frizzled class receptor 2 [K02235]
  FZD3 (102961371): frizzled class receptor 3 [K02329]
  DVL3 (102954084): dishevelled segment polarity protein 3 [K02353]
  DVL1 (102957003): dishevelled segment polarity protein 1 [K02353]
  DVL2 (102967723): dishevelled segment polarity protein 2 [K02353]
  FZD4 (102952336): frizzled class receptor 4 [K02354]
  FZD6 (102953646): frizzled class receptor 6 [K02376]
  FZD7 (102948653): frizzled class receptor 7 [K02432]
  FZD1 (102968815): frizzled class receptor 1 [K02432]
  NFKB1 (102964232): nuclear factor kappa B subunit 1 [K02580]
  TCF7 (102957988): transcription factor 7 (T-cell specific, HMG-box) [K02620]
  HRAS (102952119): HRas proto-oncogene, GTPase [K02833]
  FZD10 (102953438): frizzled class receptor 10 [K02842]
  FZD9 (102970273): frizzled class receptor 9 [K02842]
  LRP6 (102968142): LDL receptor related protein 6 [K03068]
  LRP5 (102968327): LDL receptor related protein 5 [K03068]
  GSK3B (102961382): glycogen synthase kinase 3 beta [K03083; EC 2.7.11.26]
  WNT1 (102962277): Wnt family member 1 [K03209]
  EGFR (102967370): epidermal growth factor receptor [K04361; EC 2.7.10.1]
  FGFR1 (102972346): fibroblast growth factor receptor 1 [K04362; EC 2.7.10.1]
  PDGFRA (102955481): platelet derived growth factor receptor alpha [K04363; EC 2.7.10.1]
  RAF1 (102955852): Raf-1 proto-oncogene, serine/threonine kinase [K04366; EC 2.7.11.1]
  MAP2K1 (102969757): mitogen-activated protein kinase kinase 1 [K04368; EC 2.7.12.2]
  MAP2K2 (102956808): mitogen-activated protein kinase kinase 2 [K04369; EC 2.7.12.2]
  MAPK3 (102960964): mitogen-activated protein kinase 3 [K04371; EC 2.7.11.24]
  MAPK1 (102964841): mitogen-activated protein kinase 1 [K04371; EC 2.7.11.24]
  AXIN2 (102967280): axin 2 [K04385]
  RAC1 (102968561): ras-related C3 botulinum toxin substrate 1 (rho family, small GTP binding protein Rac1) [K04392]
  CDC42 (102973021): cell division cycle 42 [K04393]
  STK3 (102972219): serine/threonine kinase 3 [K04412]
  TAOK2 (102956713): TAO kinase 2 [K04429; EC 2.7.11.1]
  TAOK1 (102959534): TAO kinase 1 [K04429; EC 2.7.11.1]
  TAOK3 (102964698): TAO kinase 3 [K04429; EC 2.7.11.1]
  MAP2K3 (102949954): mitogen-activated protein kinase kinase 3 [K04432; EC 2.7.12.2]
  MAPK8 (102950880): mitogen-activated protein kinase 8 [K04440; EC 2.7.11.24]
  MAPK10 (102959159): mitogen-activated protein kinase 10 [K04440; EC 2.7.11.24]
  MAPK9 (102963096): mitogen-activated protein kinase 9 [K04440; EC 2.7.11.24]
  MAPK12 (102960306): mitogen-activated protein kinase 12 [K04441; EC 2.7.11.24]
  MAPK11 (102960590): mitogen-activated protein kinase 11 [K04441; EC 2.7.11.24]
  MAPK13 (102968191): mitogen-activated protein kinase 13 [K04441; EC 2.7.11.24]
  MAPK14 (102968482): mitogen-activated protein kinase 14 [K04441; EC 2.7.11.24]
  CHUK (102949289): conserved helix-loop-helix ubiquitous kinase [K04467; EC 2.7.11.10]
  TCF7L1 (102958078): transcription factor 7 like 1 [K04490]
  TCF7L2 (102961321): transcription factor 7 like 2 [K04491]
  LEF1 (102970026): lymphoid enhancer binding factor 1 [K04492]
  EP300 (102953207): E1A binding protein p300 [K04498; EC 2.3.1.48]
  CREBBP (102968704): CREB binding protein [K04498; EC 2.3.1.48]
  PSEN1 (102966511): presenilin 1 [K04505; EC 3.4.23.-]
  VANGL2 (102958014): vang-like [K04510]
  VANGL1 (102971730): vang-like [K04510]
  PRICKLE3 (102949969): prickle [K04511]
  PRICKLE1 (102954400): prickle [K04511]
  PRICKLE4 (102961875): prickle [K04511]
  PRICKLE2 (102966168): prickle [K04511]
  DAAM2 (102955910): dishevelled associated activator of morphogenesis 2 [K04512]
  DAAM1 (102956245): dishevelled associated activator of morphogenesis 1 [K04512]
  RHOA (102952555): ras homolog family member A [K04513]
  ROCK1 (102963520): Rho associated coiled-coil containing protein kinase 1 [K04514; EC 2.7.11.39]
  PSEN2 (102972248): presenilin 2 [K04522; EC 3.4.23.-]
  CELSR2 (102967946): cadherin EGF LAG seven-pass G-type receptor 2 [K04601]
  CELSR3 (102957611): cadherin EGF LAG seven-pass G-type receptor 3 [K04602]
  NFKBIA (102956127): NFKB inhibitor alpha [K04734]
  RELA (102951132): RELA proto-oncogene, NF-kB subunit [K04735]
  SCN5A (102950274): voltage-gated sodium channel type V alpha [K04838]
  SCN1B (102952326): voltage-gated sodium channel type I beta [K04845]
  SCN2B (102971590): voltage-gated sodium channel type II beta [K04846]
  SCN3B (102952468): voltage-gated sodium channel type III beta [K04847]
  SCN4B (102970890): voltage-gated sodium channel type IV beta [K04848]
  ERBB2 (102961961): erb-b2 receptor tyrosine kinase 2 [K05083; EC 2.7.10.1]
  IGF1R (102949680): insulin like growth factor 1 receptor [K05087; EC 2.7.10.1]
  PDGFRB (102954207): platelet derived growth factor receptor beta [K05089; EC 2.7.10.1]
  FLT4 (102960922): fms related tyrosine kinase 4 [K05097; EC 2.7.10.1]
  KDR (102955197): kinase insert domain receptor [K05098; EC 2.7.10.1]
  MET (102953616): MET proto-oncogene, receptor tyrosine kinase [K05099; EC 2.7.10.1]
  RYK (102954004): receptor-like tyrosine kinase [K05128; EC 2.7.10.1]
  GABRA5 (102954929): gamma-aminobutyric acid type A receptor alpha5 subunit [K05175]
  GABRA3 (102960080): gamma-aminobutyric acid type A receptor alpha3 subunit [K05175]
  GABRA6 (102966903): gamma-aminobutyric acid type A receptor alpha6 subunit [K05175]
  GABRA1 (102967192): gamma-aminobutyric acid type A receptor alpha1 subunit [K05175]
  GABRA4 (102969994): gamma-aminobutyric acid type A receptor alpha4 subunit [K05175]
  GABRA2 (102970774): gamma-aminobutyric acid type A receptor alpha2 subunit [K05175]
  GABRB3 (102961197): gamma-aminobutyric acid type A receptor beta3 subunit [K05181]
  GABRB2 (102966235): gamma-aminobutyric acid type A receptor beta2 subunit [K05181]
  GABRB1 (102969531): gamma-aminobutyric acid type A receptor beta1 subunit [K05181]
  GABRD (102960394): gamma-aminobutyric acid type A receptor delta subunit [K05184]
  GABRE (102956001): gamma-aminobutyric acid type A receptor epsilon subunit [K05185]
  GABRG2 (102967474): gamma-aminobutyric acid type A receptor gamma2 subunit [K05186]
  GABRG1 (102971068): gamma-aminobutyric acid type A receptor gamma1 subunit [K05186]
  GABRP (102963248): gamma-aminobutyric acid type A receptor pi subunit [K05189]
  GABRR3 (102948508): gamma-aminobutyric acid type A receptor rho3 subunit [K05190]
  GABRR1 (102960223): gamma-aminobutyric acid type A receptor rho1 subunit [K05190]
  GABRR2 (102960494): gamma-aminobutyric acid type A receptor rho2 subunit [K05190]
  GABRQ (102960652): gamma-aminobutyric acid type A receptor theta subunit [K05192]
  ATN1 (102955053): atrophin-1 (dentatorubral-pallidoluysian atrophy protein) [K05626]
  RERE (102951349): arginine-glutamic acid dipeptide repeats [K05628]
  CDH1 (102949516): cadherin 1 [K05689]
  102971532: cadherin-1-like [K05689]
  CTNND1 (102962386): catenin (cadherin-associated protein), delta 1 [K05690]
  CTNNA2 (102949889): catenin alpha 2 [K05691]
  CTNNA1 (102970304): catenin alpha 1 [K05691]
  107179737: catenin alpha-2-like [K05691]
  ACTB (102971401): actin beta [K05692]
  ACTG1 (102971629): actin gamma 1 [K05692]
  ACTN4 (102963733): actinin alpha 4 [K05699]
  ACTN1 (102965456): actinin alpha 1 [K05699]
  VCL (102955770): vinculin [K05700]
  TJP1 (102971662): tight junction protein 1 [K05701]
  AFDN (102949607): afadin, adherens junction formation factor [K05702]
  PTK2 (102953254): protein tyrosine kinase 2 [K05725; EC 2.7.10.2]
  VAV3 (102955544): vav guanine nucleotide exchange factor 3 [K05730]
  VAV2 (102959251): vav guanine nucleotide exchange factor 2 [K05730]
  VAV1 (102967454): vav guanine nucleotide exchange factor 1 [K05730]
  ARHGAP35 (102961807): Rho GTPase activating protein 35 [K05732]
  ENAH (102949275): enabled [K05746]
  CYFIP1 (102952996): cytoplasmic FMR1 interacting protein 1 [K05749]
  CYFIP2 (102955961): cytoplasmic FMR1 interacting protein 2 [K05749]
  NCKAP1 (102965307): NCK associated protein 1 [K05750]
  NCKAP1L (102968758): NCK associated protein 1 like [K05750]
  BRK1 (102964962): BRICK1, SCAR/WAVE actin nucleating complex subunit [K05752]
  WASF1 (102959553): WAS protein family member 1 [K05753]
  ARPC5L (102953170): actin related protein 2/3 complex subunit 5 like [K05754]
  ARPC5 (102968345): actin related protein 2/3 complex subunit 5 [K05754]
  ARPC4 (102956425): actin related protein 2/3 complex subunit 4 [K05755]
  ARPC3 (102951259): actin related protein 2/3 complex subunit 3 [K05756]
  ARPC1B (102963554): actin related protein 2/3 complex subunit 1B [K05757]
  ARPC1A (102963836): actin related protein 2/3 complex subunit 1A [K05757]
  ARPC2 (102952821): actin related protein 2/3 complex subunit 2 [K05758]
  PTK2B (102955963): protein tyrosine kinase 2 beta [K05871; EC 2.7.10.2]
  MPP5 (102962597): membrane palmitoylated protein 5 [K06091]
  MPDZ (102971289): multiple PDZ domain crumbs cell polarity complex component [K06095]
  AMOTL1 (102956932): angiomotin like 1 [K06104]
  AMOTL2 (102961510): angiomotin like 2 [K06104]
  PSENEN (102961369): presenilin enhancer gamma-secretase subunit [K06170]
  NCSTN (102954118): nicastrin [K06171]
  APH1B (102958827): aph-1 homolog B, gamma-secretase subunit [K06172]
  APH1A (102961126): aph-1 homolog A, gamma-secretase subunit [K06172]
  PPP1CC (102948702): protein phosphatase 1 catalytic subunit gamma [K06269; EC 3.1.3.16]
  PPP1CB (102970154): protein phosphatase 1 catalytic subunit beta [K06269; EC 3.1.3.16]
  PPP1CA (107180886): protein phosphatase 1 catalytic subunit alpha [K06269; EC 3.1.3.16]
  VASP (102948970): vasodilator-stimulated phosphoprotein [K06274]
  CDH5 (102965424): cadherin 5, type 2, VE-cadherin [K06533]
  102960323: 14-3-3 protein epsilon [K06630]
  YWHAE (102970295): tyrosine 3-monooxygenase/tryptophan 5-monooxygenase activation protein epsilon [K06630]
  MOB1A (102960817): MOB kinase activator 1 [K06685]
  MOB1B (102965212): MOB kinase activator 1 [K06685]
  ADAM10 (102950285): ADAM metallopeptidase domain 10 [K06704; EC 3.4.24.81]
  CDH2 (102962886): cadherin 2 [K06736]
  CDH3 (102948935): cadherin 3, type 1, P-cadherin [K06796]
  CDH4 (102962451): cadherin 4, type 1, R-cadherin [K06797]
  CDH7 (102948509): cadherin 7, type 2 [K06799]
  CDH8 (102948934): cadherin 8, type 2 [K06800]
  CDH10 (102954987): cadherin 10, type 2, T2-cadherin [K06802]
  CDH11 (102949226): cadherin 11, type 2, OB-cadherin [K06803]
  CDH12 (102956517): cadherin 12, type 2, N-cadherin 2 [K06804]
  CDH19 (102972814): cadherin 19, type 2 [K06806]
  CDH20 (102957780): cadherin 20, type 2 [K06807]
  CDH13 (102962436): cadherin 13 [K06808]
  CDH15 (102972179): cadherin 15, M-cadherin [K06809]
  CDH16 (102952842): cadherin 16, KSP-cadherin [K06810]
  CDH17 (102966739): cadherin 17, LI cadherin [K06811]
  CDH22 (102959547): cadherin 22 [K06812]
  CDH23 (102950057): cadherin 23 [K06813]
  IKBKB (102963734): inhibitor of nuclear factor kappa B kinase subunit beta [K07209; EC 2.7.11.10]
  IKBKG (102967956): inhibitor of nuclear factor kappa B kinase subunit gamma [K07210]
  102959707: gap junction alpha-1 protein [K07372]
  GJA1 (102968162): gap junction alpha-1 protein [K07372]
  DSG1 (102948487): desmoglein 1 [K07596]
  DSG2 (102951444): desmoglein 2 [K07597]
  DSG3 (102951150): desmoglein 3 [K07598]
  DSG4 (102950836): desmoglein 4 [K07599]
  DSC1 (102972613): desmocollin 1 [K07600]
  DSC2 (102950527): desmocollin 2 [K07601]
  DSC3 (102950233): desmocollin 3 [K07602]
  KRT20 (102948558): keratin 20 [K07604]
  KRT12 (102948839): keratin 12 [K07604]
  KRT33A (102950013): keratin, type I cuticular Ha3-I [K07604]
  102950297: keratin, type I cuticular Ha8-like [K07604]
  KRT31 (102950601): keratin, type I cuticular Ha1 [K07604]
  102950908: keratin, type I cuticular Ha1-like [K07604]
  102951210: keratin, type I cuticular Ha3-II-like [K07604]
  KRT38 (102951512): keratin, type I cuticular Ha8 [K07604]
  KRT32 (102951787): keratin 32 [K07604]
  KRT15 (102952084): keratin, type I cytoskeletal 15 [K07604]
  KRT14 (102952370): keratin, type I cytoskeletal 14 [K07604]
  KRT9 (102952650): keratin 9 [K07604]
  KRT18 (102955408): keratin 18 [K07604]
  KRT25 (102963664): keratin 25 [K07604]
  KRT28 (102963955): keratin, type I cytoskeletal 28 [K07604]
  KRT10 (102964249): keratin 10 [K07604]
  KRT39 (102964537): keratin 39 [K07604]
  102969282: keratin, type I cuticular Ha8-like [K07604]
  KRT35 (102969583): keratin 35 [K07604]
  KRT36 (102969862): keratin 36 [K07604]
  KRT13 (102970147): keratin, type I cytoskeletal 13 [K07604]
  KRT16 (102970441): keratin, type I cytoskeletal 16 [K07604]
  102970723: keratin, type I cytoskeletal 42 [K07604]
  KRT24 (102971709): keratin 24 [K07604]
  KRT27 (102971999): keratin, type I cytoskeletal 27 [K07604]
  KRT26 (102972290): keratin 26 [K07604]
  KRT40 (102972577): keratin 40 [K07604]
  KRT23 (102972856): keratin 23 [K07604]
  KRT2 (102948539): keratin 2 [K07605]
  KRT1 (102948822): keratin 1 [K07605]
  KRT77 (102949106): keratin 77 [K07605]
  KRT76 (102949398): keratin, type II cytoskeletal 2 oral [K07605]
  KRT80 (102949632): keratin 80 [K07605]
  KRT79 (102949882): keratin 79 [K07605]
  KRT85 (102949931): keratin, type II cuticular Hb5 [K07605]
  KRT78 (102950169): keratin 78 [K07605]
  102950214: keratin, type II cuticular Hb5-like [K07605]
  102950814: keratin, type II cytoskeletal 5-like [K07605]
  KRT82 (102951126): keratin 82 [K07605]
  KRT5 (102953688): keratin, type II cytoskeletal 5 [K07605]
  102953979: keratin, type II cytoskeletal 4-like [K07605]
  KRT3 (102954539): keratin 3 [K07605]
  KRT4 (102954820): keratin 4 [K07605]
  KRT8 (102955114): keratin 8 [K07605]
  KRT7 (102967162): keratin 7 [K07605]
  102967441: keratin, type II cuticular Hb1-like [K07605]
  KRT81 (102967724): keratin 81 [K07605]
  KRT86 (102968013): keratin, type II cuticular Hb6 [K07605]
  102968303: keratin, type II microfibrillar, component 7C-like [K07605]
  KRT84 (102968605): keratin 84 [K07605]
  KRT75 (102968895): keratin, type II cytoskeletal 75 [K07605]
  KRT6A (102969197): keratin, type II cytoskeletal 6A [K07605]
  KRT71 (102971983): keratin 71 [K07605]
  KRT73 (102972277): keratin, type II cytoskeletal 73 [K07605]
  KRT72 (102972567): keratin 72 [K07605]
  KRT74 (102972841): keratin, type II cytoskeletal 74 [K07605]
  VIM (102964431): vimentin [K07606]
  DES (102958270): desmin [K07610]
  KRAS (102957350): KRAS proto-oncogene, GTPase [K07827]
  NRAS (102952980): neuroblastoma RAS viral oncogene homolog [K07828]
  RRAS (102968314): related RAS viral (r-ras) oncogene homolog [K07829]
  RRAS2 (102967033): related RAS viral (r-ras) oncogene homolog 2 [K07830]
  MRAS (102970438): muscle RAS oncogene homolog [K07831]
  RAC2 (102961922): ras-related C3 botulinum toxin substrate 2 (rho family, small GTP binding protein Rac2) [K07860]
  RAC3 (102955504): ras-related C3 botulinum toxin substrate 3 (rho family, small GTP binding protein Rac3) [K07861]
  LATS1 (102960543): large tumor suppressor kinase 1 [K08791; EC 2.7.11.1]
  LATS2 (102961246): serine/threonine-protein kinase LATS2 [K08791; EC 2.7.11.1]
  CSNK1A1 (102949834): casein kinase 1 alpha 1 [K08957; EC 2.7.11.1]
  TEAD4 (102949137): TEA domain transcription factor 4 [K09448]
  TEAD1 (102965305): TEA domain transcription factor 1 [K09448]
  TEAD2 (102966306): TEA domain transcription factor 2 [K09448]
  TEAD3 (102970247): TEA domain transcription factor 3 [K09448]
  JUP (102953425): junction plakoglobin [K10056]
  MYO1A (102949699): myosin IA [K10356]
  MYO1B (102954902): myosin IB [K10356]
  MYO1E (102956286): myosin IE [K10356]
  MYO1H (102962577): myosin IH [K10356]
  MYO1G (102963417): myosin IG [K10356]
  MYO1D (102968725): myosin ID [K10356]
  MYO1C (102971263): myosin IC [K10356]
  MYO1F (102971426): myosin IF [K10356]
  MYO7A (102963358): myosin VIIA [K10359]
  FMN1 (102956166): formin 1 [K10367]
  DSP (102950216): desmoplakin [K10381]
  PKP1 (102950388): plakophilin 1 [K10387]
  PKP2 (102959417): plakophilin 2 [K12642]
  ERBIN (102967969): erbb2-interacting protein [K12796]
  PPP1R1B (102962065): protein phosphatase 1 regulatory inhibitor subunit 1B [K15494]
  YWHAQ (102948901): tyrosine 3-monooxygenase/tryptophan 5-monooxygenase activation protein theta [K16197]
  102960626: 14-3-3 protein zeta/delta-like [K16197]
  YWHAB (102962314): tyrosine 3-monooxygenase/tryptophan 5-monooxygenase activation protein beta [K16197]
  YWHAZ (102966103): tyrosine 3-monooxygenase/tryptophan 5-monooxygenase activation protein zeta [K16197]
  YWHAH (102965301): tyrosine 3-monooxygenase/tryptophan 5-monooxygenase activation protein eta [K16198]
  YWHAG (102972607): tyrosine 3-monooxygenase/tryptophan 5-monooxygenase activation protein gamma [K16198]
  102952612: protocadherin alpha-1-like [K16493]
  PCDHA4 (102953193): protocadherin Fat 4 [K16493]
  PCDHA6 (102953490): protocadherin alpha-6 [K16493]
  PCDHA7 (102953766): protocadherin alpha-7 [K16493]
  PCDHA11 (102954636): protocadherin alpha-7 [K16493]
  PCDHA12 (102954917): protocadherin alpha-12 [K16493]
  PCDHAC2 (102955497): protocadherin alpha-C2 [K16493]
  PCDHAC1 (107179217): protocadherin alpha subfamily C, 1 [K16493]
  PCDHB5 (102956351): protocadherin beta 5 [K16494]
  102956921: protocadherin beta-17-like [K16494]
  PCDH7 (102949713): protocadherin 7 [K16498]
  102950184: protocadherin-11 X-linked-like [K16498]
  PCDH20 (102962227): protocadherin 20 [K16498]
  PCDH9 (102962807): protocadherin 9 [K16498]
  PCDH1 (107178951): protocadherin 1 [K16498]
  PCDH10 (102957141): protocadherin 12/17/18, delta 2 [K16499]
  PCDH19 (102958016): protocadherin 12/17/18, delta 2 [K16499, K28837]
  PCDH12 (102964216): protocadherin 12/17/18, delta 2 [K16499]
  PCDH18 (102967163): protocadherin 12/17/18, delta 2 [K16499]
  PCDH17 (102969959): protocadherin 12/17/18, delta 2 [K16499]
  PCDH8 (102972574): protocadherin 12/17/18, delta 2 [K16499]
  PCDH15 (102964118): protocadherin-15 [K16500]
  FAT2 (102968513): protocadherin Fat 1/3 [K16506]
  FAT1 (102971294): protocadherin Fat 1/3 [K16506]
  DCHS1 (102955902): protocadherin-16/23 [K16507]
  DCHS2 (102963100): protocadherin-16/23 [K16507]
  FAT4 (102953324): protocadherin Fat 4 [K16669]
  WTIP (102949270): Wilms tumor 1 interacting protein [K16682]
  AJUBA (102966144): ajuba LIM protein [K16682]
  LIMD1 (102971134): LIM domains containing 1 [K16682]
  NF2 (102963652): neurofibromin 2 [K16684]
  WWC1 (102955495): protein KIBRA [K16685]
  SAV1 (102962029): scaffold protein salvador [K16686]
  YAP1 (102952013): transcriptional coactivator YAP1 [K16687]
  WWTR1 (102965028): WW domain-containing transcription regulator protein 1 [K16820]
  ACTR2 (102971744): ARP2 actin related protein 2 homolog [K17260]
  ROCK2 (102949986): Rho associated coiled-coil containing protein kinase 2 [K17388; EC 2.7.11.39]
  ACTR3B (102965409): ARP3 actin related protein 3 homolog B [K18584]
  ACTR3 (102965872): ARP3 actin related protein 3 homolog [K18584]
  SHOC2 (102967704): leucine-rich repeat protein SHOC2 [K19613]
  ANKRD6 (102961062): ankyrin repeat domain 6 [K21435]
  USH1C (102972365): harmonin [K21877]
  USH1G (102960093): Usher syndrome type-1G protein [K21878]
  TMC2 (102948758): transmembrane channel-like protein [K21988]
  TMC1 (102949557): transmembrane channel-like protein [K21988]
  TMC8 (102949928): transmembrane channel-like protein [K21988]
  TMC3 (102954063): transmembrane channel-like protein [K21988]
  TMC4 (102958197): transmembrane channel-like protein [K21988]
  TMC5 (102958755): transmembrane channel-like protein [K21988]
  TMC7 (102959223): transmembrane channel-like protein [K21988]
  CDH26 (102963022): cadherin 26 [K22658]
  LIMA1 (102962276): LIM domain and actin binding 1 [K23026]
  EVL (102958141): Ena/VASP-like protein [K23487]
  CTNND2 (102955652): catenin delta-2 [K23491]
  CIB2 (102965692): calcium and integrin-binding protein 2 [K23837]
  LHFPL4 (102948778): LHFPL tetraspan subfamily member protein [K23893]
  LHFP (102953576): LHFPL tetraspan subfamily member protein [K23893]
  LHFPL2 (102956174): LHFPL tetraspan subfamily member protein [K23893]
  LHFPL1 (102962217): LHFPL tetraspan subfamily member protein [K23893]
  LHFPL5 (102969072): LHFPL tetraspan subfamily member protein [K23893]
  TMIE (102953905): transmembrane inner ear expressed protein [K23907]
  PKP3 (102950631): plakophilin 3 [K28841]

The pathway described above: Cadherin signaling - Panthera tigris altaica (Amur tiger)
KEGG pathway ptg04519
